tRNA modification in Anaerococcus prevotii DSM 20548

Genome GCF_000024105.1 (Tissierellia); 32 of 67 orthologous groups present.

- DusA, tRNA-dihydrouridine synthase (COG0042; EC 1.3.1.91): APRE_RS03280 (WP_015777578.1, 326 aa)
  (1) 5,6-dihydrouridine(20) in tRNA + NADP(+) = uridine(20) in tRNA + NADPH + H(+). (2) 5,6-dihydrouridine(20) in tRNA + NAD(+) = uridine(20) in tRNA + NADH + H(+)
- MiaA, tRNA A37 N6-isopentenylltransferase MiaA (COG0324; EC 2.5.1.75): APRE_RS04855 (WP_015777881.1, 315 aa)
  adenosine(37) in tRNA + dimethylallyl diphosphate = N(6)-dimethylallyladenosine(37) in tRNA + diphosphate
- MiaB, tRNA A37 methylthiotransferase MiaB (COG0621; EC 2.8.4.3): APRE_RS05200 (WP_015777949.1, 449 aa), APRE_RS05930 (WP_015778091.1, 431 aa)
  N(6)-dimethylallyladenosine(37) in tRNA + (sulfur carrier)-SH + AH2 + 2 S-adenosyl-L-methionine = 2-methylsulfanyl-N(6)-dimethylallyladenosine(37) in tRNA + (sulfur carrier)-H + 5'-deoxyadenosine + L-methionine + A + S-adenosyl-L-homocysteine + 2 H(+)
- TsaB, tRNA A37 threonylcarbamoyladenosine modification protein TsaB (COG1214): APRE_RS00935 (WP_012803654.1, 229 aa)
- TsaC, tRNA A37 threonylcarbamoyladenosine synthetase subunit TsaC/SUA5/YrdC (COG0009; EC 2.7.7.87): APRE_RS03905 (WP_015777686.1, 344 aa)
  L-threonine + hydrogencarbonate + ATP = L-threonylcarbamoyladenylate + diphosphate + H2O
- TsaD, tRNA A37 threonylcarbamoyltransferase TsaD (COG0533; EC 2.3.1.234): APRE_RS00945 (WP_012803656.1, 336 aa)
  L-threonylcarbamoyladenylate + adenosine(37) in tRNA = N(6)-L-threonylcarbamoyladenosine(37) in tRNA + AMP + H(+)
- TsaE, tRNA A37 threonylcarbamoyladenosine biosynthesis protein TsaE (COG0802): APRE_RS00930 (WP_012803653.1, 148 aa)
- TrmB, tRNA G46 N7-methylase TrmB (COG0220; EC 2.1.1.33): APRE_RS05385 (WP_015777985.1, 209 aa)
  guanosine(46) in tRNA + S-adenosyl-L-methionine = N(7)-methylguanosine(46) in tRNA + S-adenosyl-L-homocysteine
- TrmD, tRNA G37 N-methylase TrmD (COG0336; EC 2.1.1.228): APRE_RS06590 (WP_015778222.1, 238 aa)
  guanosine(37) in tRNA + S-adenosyl-L-methionine = N(1)-methylguanosine(37) in tRNA + S-adenosyl-L-homocysteine + H(+)
- MnmA, tRNA U34 2-thiouridine synthase MnmA/TrmU, contains the PP-loop ATPase domain (COG0482; EC 2.8.1.13): APRE_RS02985 (WP_015777522.1, 372 aa)
  S-sulfanyl-L-cysteinyl-[protein] + uridine(34) in tRNA + AH2 + ATP = 2-thiouridine(34) in tRNA + L-cysteinyl-[protein] + A + AMP + diphosphate + H(+)
- MnmE, tRNA U34 5-carboxymethylaminomethyl modifying GTPase MnmE/TrmE (COG0486): APRE_RS08845 (WP_015778647.1, 452 aa)
- MnmG, tRNA U34 5-carboxymethylaminomethyl modifying enzyme MnmG/GidA (COG0445): APRE_RS08840 (WP_015778646.1, 628 aa)
- PcnB, tRNA nucleotidyltransferase/poly(A) polymerase (COG0617; EC 2.7.7.72): APRE_RS02010 (WP_015777334.1, 450 aa)
  a tRNA precursor + 2 CTP + ATP = a tRNA with a 3' CCA end + 3 diphosphate
- QueA, S-adenosylmethionine:tRNA-ribosyltransferase-isomerase (queuine synthetase) (COG0809; EC 2.4.99.17): APRE_RS04635 (WP_015777837.1, 340 aa)
  7-aminomethyl-7-carbaguanosine(34) in tRNA + S-adenosyl-L-methionine = epoxyqueuosine(34) in tRNA + adenine + L-methionine + 2 H(+)
- QueE, 7-carboxy-7-deazaguanine synthase NrdG/QueE (COG0602; EC:4.3.99.3): APRE_RS05110 (WP_015777931.1, 166 aa)
  6-carboxy-5,6,7,8-tetrahydropterin + H(+) = 7-carboxy-7-carbaguanine + NH4(+)
- SpoU, tRNA G18 (ribose-2'-O)-methylase SpoU (COG0566; EC 2.1.1.34): APRE_RS06875 (WP_015778263.1, 241 aa), APRE_RS08415 (WP_015778561.1, 234 aa)
  guanosine(18) in tRNA + S-adenosyl-L-methionine = 2'-O-methylguanosine(18) in tRNA + S-adenosyl-L-homocysteine + H(+)
- TadA, tRNA(Arg) A34 adenosine deaminase TadA (COG0590; EC 3.5.4.33): APRE_RS06510 (WP_015778206.1, 180 aa)
  adenosine(34) in tRNA + H2O + H(+) = inosine(34) in tRNA + NH4(+)
- RluF, tRNA(Tyr)-35 pseudouridylate synthase RluF (COG1187): APRE_RS05225 (WP_015777954.1, 233 aa), APRE_RS07670 (WP_015778413.1, 232 aa)
- Tgt, Queuine/archaeosine tRNA-ribosyltransferase (COG0343; EC 2.4.2.29): APRE_RS04640 (WP_015777838.1, 372 aa)
  7-aminomethyl-7-carbaguanine + guanosine(34) in tRNA = 7-aminomethyl-7-carbaguanosine(34) in tRNA + guanine
- TilS, tRNA(Ile)-lysidine synthase TilS/MesJ or tRNA-C32 2-thiocytidine synthase TtcA (COG0037; EC 6.3.4.19;EC 2.8.1.-): APRE_RS01300 (WP_015777199.1, 269 aa), APRE_RS03260 (WP_015777574.1, 456 aa)
  cytidine(34) in tRNA(Ile2) + L-lysine + ATP = lysidine(34) in tRNA(Ile2) + AMP + diphosphate + H(+)
- TmcAL, tRNA(Met) C34-N4-acetylcytidine synthase TmcAL (COG1323; EC 6.3.4.-): APRE_RS05285 (WP_015777966.1, 394 aa)
- Trm4, tRNA-C34 or C48 C5-methylase Trm4/Trm9 (COG0144; EC:2.1.1.229;EC 2.1.1.-): APRE_RS03465 (WP_015777613.1, 430 aa)
  5-(carboxymethyl)uridine(34) in tRNA + S-adenosyl-L-methionine = 5-(2-methoxy-2-oxoethyl)uridine(34) in tRNA + S-adenosyl-L-homocysteine
- TrmA, tRNA/tmRNA/rRNA uracil-C5-methylase, TrmA/RlmC/RlmD family (COG2265; EC 2.1.1.35;EC 2.1.1.189;EC 2.1.1.190): APRE_RS03535 (WP_015777627.1, 415 aa), APRE_RS05080 (WP_015777925.1, 457 aa)
  uridine(54) in tRNA + S-adenosyl-L-methionine = 5-methyluridine(54) in tRNA + S-adenosyl-L-homocysteine + H(+); uridine(747) in 23S rRNA + S-adenosyl-L-methionine = 5-methyluridine(747) in 23S rRNA + S-adenosyl-L-homocysteine + H(+); uridine(1939) in 23S rRNA + S-adenosyl-L-methionine = 5-methyluridine(1939) in 23S rRNA + S-adenosyl-L-homocysteine + H(+)
- Dcm, tRNA-C38 C5-methylase DNMT2/TRDMT1 (COG0270; EC 2.1.1.204): APRE_RS09250 (WP_012797161.1, 321 aa)
  cytidine(38) in tRNA + S-adenosyl-L-methionine = 5-methylcytidine(38) in tRNA + S-adenosyl-L-homocysteine + H(+)
- TapT, tRNA-U47 aminocarboxypropyltransferase TapT (COG1187; EC:2.5.1.25): APRE_RS05225 (WP_015777954.1, 233 aa), APRE_RS07670 (WP_015778413.1, 232 aa)
  a uridine in tRNA + S-adenosyl-L-methionine = a 3-[(3S)-3-amino-3-carboxypropyl]uridine in tRNA + S-methyl-5'-thioadenosine + H(+)
- TrmK, tRNA-A22 N1-methylase (COG2384; EC 2.1.1.217): APRE_RS05775 (WP_015778063.1, 230 aa)
  adenosine(22) in tRNA + S-adenosyl-L-methionine = N(1)-methyladenosine(22) in tRNA + S-adenosyl-L-homocysteine + H(+)
- TrmL, tRNA(Leu) C34 or U34 (ribose-2'-O)-methylase TrmL, contains SPOUT domain (COG0219; EC 2.1.1.207): APRE_RS03945 (WP_015777694.1, 152 aa)
  (1) cytidine(34) in tRNA + S-adenosyl-L-methionine = 2'-O-methylcytidine(34) in tRNA + S-adenosyl-L-homocysteine + H(+). (2) 5-carboxymethylaminomethyluridine(34) in tRNA(Leu) + S-adenosyl-L-methionine = 5-carboxymethylaminomethyl-2'-O-methyluridine(34) in tRNA(Leu) + S-adenosyl-L-homocysteine + H(+)
- TrmN6, tRNA1(Val) A37 N6-methylase TrmN6 (COG4123; EC 2.1.1.223): APRE_RS05880 (WP_015778081.1, 233 aa)
  adenosine(37) in tRNA1(Val) + S-adenosyl-L-methionine = N(6)-methyladenosine(37) in tRNA1(Val) + S-adenosyl-L-homocysteine + H(+)
- TrmR, tRNA 5-hydroxyU34 O-methylase TrmR/YrrM (COG4122; EC 2.1.1.-): APRE_RS04815 (WP_015777873.1, 211 aa)
- Trm14, tRNA-G6 N2-methylase Trm14 (COG0116; EC 2.1.1.256): APRE_RS07300 (WP_015778342.1, 375 aa)
  guanosine(6) in tRNA + S-adenosyl-L-methionine = N(2)-methylguanosine(6) in tRNA + S-adenosyl-L-homocysteine + H(+)
- TruA, tRNA-U38,U39,U40 pseudouridine synthase TruA (COG0101; EC 5.4.99.12): APRE_RS07275 (WP_015778337.1, 246 aa)
  uridine(38/39/40) in tRNA = pseudouridine(38/39/40) in tRNA
- TruB, tRNA-U55 pseudouridine synthase TruB (COG0130; EC 5.4.99.25): APRE_RS03210 (WP_015777564.1, 298 aa)
  uridine(55) in tRNA = pseudouridine(55) in tRNA
Not found in this genome: MiaE (COG4445), TcdA (COG1179), Bud32 (COG3642), Pcc1 (COG2892), Trm11 (COG1041), MnmC (COG4121), QueC (COG0603), QueD (COG0720), QueFC (COG0780), QueG (COG1600), CCA1 (COG1746), Cgi121 (COG1617), Gcd14 (COG2519), Pus10 (COG1258), SEN2 (COG1676), SelU (COG2603), Tan1 (COG1818), Thg1 (COG4021), TiaS (COG1571), TmcA (COG1444), Trl1 (COG5324), Trm5 (COG2520), Trm7 (COG0293), TrmFO (COG1206), TrmJ (COG0565), CmoB (COG0500), CmoM (COG2227), TrmO (COG1720), TrmY (COG1901), Trm1 (COG1867), Trm10 (COG2419), TruD (COG0585), Tyw1 (COG0731), Tyw3 (COG1590),  (COG2117)
